Mild drought

Organism: Capsella rubella
Source: Plant Reactome R-CRU-9928970

Inferred computationally, by protein orthology, from the curated rice pathway; names of forms and residue numbers follow that pathway's proteins.

Part of: Flowering under drought stress
Child pathways:
- Drought escape (DE) via ABA-dependent pathway
- Drought escape (DE) via ABA-independent pathway

Members (sub-pathways included) (25): Carubv10000314m, Carubv10000561m, Carubv10001192m, Carubv10001230m, Carubv10001279m, Carubv10004026m, Carubv10006251m, Carubv10007441m, Carubv10009177m, Carubv10009399m, Carubv10012213m, Carubv10012844m, Carubv10013409m, Carubv10013729m, Carubv10013736m, Carubv10015501m, Carubv10018465m, Carubv10021034m, Carubv10022728m, Carubv10023746m, Carubv10026312m, Carubv10026357m, Carubv10026653m, Carubv10027656m, Carubv10028382m